A KEGG organism pathway
Organism: Gorilla gorilla gorilla (western lowland gorilla) (Eukaryotes > Animals > Mammals > Primates)
Derived from the reference map by orthology, which does not show that the pathway is active here.

Interactions and regulation (reference wiring, genes placed by orthology)
DLL4/DLL3/DLL1 activates NOTCH3.
NOTCH3 activates the complex of MAML1/MAML3/MAML2 + RBPJL/RBPJ and the complex of NFKB1 + RELA.
The complex of NFKB1 + RELA induces expression of IFNG.
The complex of MAML1/MAML3/MAML2 + RBPJL/RBPJ induces expression of TBX21.
IFNG activates IFNGR1/IFNGR2.
IFNGR1/IFNGR2 activates STAT1.
IFNGR1/IFNGR2 binds JAK1/JAK2.
STAT1 induces expression of TBX21, IFNG and IL12RB1/IL12RB2.
IL12A/IL12B activates IL12RB1/IL12RB2.
IL12RB1/IL12RB2 activates STAT4.
IL12RB1/IL12RB2 binds JAK2 and TYK2.
STAT4 induces expression of TBX21, IFNG and IL12RB1/IL12RB2.
CD4 binds LCK.
LCK activates ZAP70.
ZAP70 activates LAT.
LAT activates PLCG1.
PLCG1 activates D-myo-Inositol 1,4,5-trisphosphate and Diacylglycerol.
Diacylglycerol activates PRKCQ.
PRKCQ indirectly activates CHUK group (CHUK, IKBKB, IKBKG, 115932121 [IKBKG]).
CHUK group phosphorylates NFKBIB/NFKBIA/NFKBIE.
Calcium cation activates PPP3CB group (PPP3CB, PPP3CA, PPP3CC, PPP3R2, PPP3R1).
PPP3CB group activates NFATC2/NFATC1/NFATC3 by dephosphorylation.
NFATC2/NFATC1/NFATC3 induces expression of TBX21, IFNG, IL12RB1/IL12RB2, GATA3, IL2RA, IL4R, IL4, IL2, IL5 and IL13.
101128237 [MHC2] group (101128237 [MHC2], 101131235 [MHC2], 101132303 [MHC2], 101133052 [MHC2], 101133995 [MHC2], 101134815 [MHC2], 101137108 [MHC2], 101139685 [MHC2], MHC-DMB, 101140641 [MHC2], 101141025 [MHC2], 101141395 [MHC2], 109027175 [MHC2], 115934980 [MHC2], 115935014 [MHC2], 134758703 [MHC2]) activates the complex of 101135313 [TRBV]/101137374 [TRBV] + CD247.
The complex of 101135313 [TRBV]/101137374 [TRBV] + CD247 binds ZAP70.
MAPK3/MAPK1 activates FOS by phosphorylation.
FOS induces expression of TBX21, IFNG, IL12RB1/IL12RB2, GATA3, IL2RA, IL4R, IL4, IL2, IL5 and IL13.
NFKB1/RELA dissociates from NFKBIB/NFKBIA/NFKBIE.
NFKB1/RELA induces expression of TBX21, IFNG, IL12RB1/IL12RB2, GATA3, IL2RA, IL4R, IL4, IL2, IL5 and IL13.
IL2 activates IL2RA/IL2RB/IL2RG.
IL2RA/IL2RB/IL2RG activates STAT5A/STAT5B.
IL2RA/IL2RB/IL2RG binds JAK1/JAK3.
STAT5A/STAT5B induces expression of GATA3, IL2RA, IL4R, IL4 and IL2.
MAPK12 group (MAPK12, MAPK11, MAPK13, MAPK14) activates JUN by phosphorylation.
JUN induces expression of TBX21, IFNG, IL12RB1/IL12RB2, GATA3, IL2RA, IL4R, IL4, IL2, IL5 and IL13.
MAPK8/MAPK10/MAPK9 activates JUN by phosphorylation.
IL4 activates IL4R.
IL4R activates STAT6.
IL4R binds JAK1/JAK3.
STAT6 induces expression of GATA3, IL2RA, IL4R, IL4 and IL2.
GATA3 induces expression of GATA3, IL2RA, IL4R, IL4, IL2, IL5, IL13 and MAF.
GATA3 inhibits TBX21.
GATA3 represses expression of IL12RB1/IL12RB2.
TBX21 induces expression of IFNG and IL12RB1/IL12RB2.
TBX21 represses expression of GATA3 and IL4.
TBX21 binds RUNX3.
JAG1/JAG2 activates NOTCH1/NOTCH2.
NOTCH1/NOTCH2 activates the complex of MAML1/MAML3/MAML2 + RBPJL/RBPJ.
The complex of MAML1/MAML3/MAML2 + RBPJL/RBPJ induces expression of GATA3 and IL4.
MAF induces expression of IL2RA, IL4R and IL4.

Genes
PLCG1 (101135199): 1-phosphatidylinositol 4,5-bisphosphate phosphodiesterase gamma-1 isoform X1 [K01116; EC 3.1.4.11]
NFKB1 (101153465): nuclear factor NF-kappa-B p105 subunit isoform X1 [K02580]
NFKBIB (101149500): NF-kappa-B inhibitor beta isoform X1 [K02581]
NOTCH1 (109024942): neurogenic locus notch homolog protein 1 [K02599]
PPP3CB (101132713): serine/threonine-protein phosphatase 2B catalytic subunit beta isoform isoform X1 [K04348; EC 3.1.3.16]
PPP3CA (101144930): serine/threonine-protein phosphatase 2B catalytic subunit alpha isoform isoform X1 [K04348; EC 3.1.3.16]
PPP3CC (101146305): serine/threonine-protein phosphatase 2B catalytic subunit gamma isoform isoform X1 [K04348; EC 3.1.3.16]
MAPK3 (101135988): LOW QUALITY PROTEIN: mitogen-activated protein kinase 3 [K04371; EC 2.7.11.24]
MAPK1 (101140164): mitogen-activated protein kinase 1 [K04371; EC 2.7.11.24]
FOS (101127590): proto-oncogene c-Fos [K04379]
MAPK8 (101124033): mitogen-activated protein kinase 8 isoform X2 [K04440; EC 2.7.11.24]
MAPK10 (101133141): mitogen-activated protein kinase 10 isoform X1 [K04440; EC 2.7.11.24]
MAPK9 (101152026): mitogen-activated protein kinase 9 isoform X1 [K04440; EC 2.7.11.24]
MAPK12 (101134492): mitogen-activated protein kinase 12 isoform X1 [K04441; EC 2.7.11.24]
MAPK11 (101134843): mitogen-activated protein kinase 11 [K04441; EC 2.7.11.24]
MAPK13 (101148438): mitogen-activated protein kinase 13 isoform X3 [K04441; EC 2.7.11.24]
MAPK14 (101152640): mitogen-activated protein kinase 14 isoform X1 [K04441; EC 2.7.11.24]
NFATC1 (101147593): nuclear factor of activated T-cells, cytoplasmic 1 isoform X1 [K04446]
NFATC1 (115931411): nuclear factor of activated T-cells, cytoplasmic 1 isoform X1 [K04446]
JAK2 (101149427): tyrosine-protein kinase JAK2 isoform X1 [K04447; EC 2.7.10.2]
JUN (101145729): transcription factor AP-1 [K04448]
CHUK (101137405): inhibitor of nuclear factor kappa-B kinase subunit alpha isoform X1 [K04467; EC 2.7.11.10]
IFNG (101151755): interferon gamma [K04687]
NFKBIA (101128204): NF-kappa-B inhibitor alpha [K04734]
RELA (101150285): transcription factor p65 [K04735]
IL12RB1 (101134933): interleukin-12 receptor subunit beta-1 isoform X1 [K05063]
IL12RB2 (101144503): interleukin-12 receptor subunit beta-2 [K05064]
IL2RA (101126210): interleukin-2 receptor subunit alpha isoform X1 [K05068]
IL2RB (101139583): interleukin-2 receptor subunit beta [K05069]
IL2RG (129529998): cytokine receptor common subunit gamma [K05070]
IL4R (101124934): interleukin-4 receptor subunit alpha isoform X1 [K05071]
IFNGR1 (101150227): interferon gamma receptor 1 isoform X1 [K05132]
IFNGR2 (101144355): interferon gamma receptor 2 [K05133]
IL12A (101150677): interleukin-12 subunit alpha isoform X1 [K05406]
IL12B (101141274): interleukin-12 subunit beta [K05425]
IL5 (101138467): interleukin-5 [K05428]
IL2 (101132394): interleukin-2 [K05429]
IL4 (101140015): interleukin-4 isoform X1 [K05430]
IL13 (101139192): interleukin-13 isoform X1 [K05435]
LCK (101151112): tyrosine-protein kinase Lck isoform X2 [K05856; EC 2.7.10.2]
NFKBIE (101144571): NF-kappa-B inhibitor epsilon [K05872]
DLL4 (101123716): delta-like protein 4 [K06051]
DLL3 (101126422): delta-like protein 3 isoform X3 [K06051]
DLL1 (101154591): delta-like protein 1 [K06051]
JAG1 (101129307): protein jagged-1 [K06052]
RBPJL (101138720): recombining binding protein suppressor of hairless-like protein isoform X1 [K06053]
RBPJ (101138918): recombining binding protein suppressor of hairless isoform X3 [K06053]
MAML1 (101128936): mastermind-like protein 1 [K06061]
MAML3 (101138317): mastermind-like protein 3 isoform X1 [K06061]
MAML2 (101147648): mastermind-like protein 2 [K06061]
PPP3R2 (101144871): calcineurin subunit [K06268]
PPP3R1 (115933538): calcineurin subunit [K06268]
CD3D (101150395): T-cell surface glycoprotein CD3 delta chain [K06450]
CD3E (101149676): T-cell surface glycoprotein CD3 epsilon chain [K06451]
CD3G (101151025): T-cell surface glycoprotein CD3 gamma chain isoform X3 [K06452]
CD247 (101133929): T-cell surface glycoprotein CD3 zeta chain isoform X1 [K06453]
CD4 (101130322): T-cell surface glycoprotein CD4 isoform X1 [K06454]
101128237: MHC class II antigen [K06752]
101131235: MHC class II antigen [K06752]
101132303: MHC class II antigen [K06752]
101133052: MHC class II antigen [K06752]
101133995: MHC class II antigen [K06752]
101134815: MHC class II antigen [K06752]
101137108: MHC class II antigen [K06752]
101139685: MHC class II antigen [K06752]
MHC-DMB (101140024): HLA class II histocompatibility antigen, DM beta chain isoform X1 [K06752]
101140641: MHC class II antigen [K06752]
101141025: MHC class II antigen [K06752]
101141395: MHC class II antigen [K06752]
109027175: MHC class II antigen [K06752]
115934980: HLA class II histocompatibility antigen, DRB1-1 beta chain-like [K06752]
115935014: MHC class II antigen [K06752]
134758703: MHC class II antigen [K06752]
IKBKB (101141659): inhibitor of nuclear factor kappa-B kinase subunit beta isoform X1 [K07209; EC 2.7.11.10]
IKBKG (101145841): NF-kappa-B essential modulator isoform X1 [K07210]
115932121: NF-kappa-B essential modulator-like [K07210]
ZAP70 (101139136): tyrosine-protein kinase ZAP-70 [K07360; EC 2.7.10.2]
LAT (101138805): linker for activation of T-cells family member 1 isoform X1 [K07362]
MAF (101151291): transcription factor Maf [K09035]
RUNX3 (101137492): runt-related transcription factor 3 isoform X2 [K09279]
TBX21 (101151533): T-box transcription factor TBX21 [K10166]
101135313: uncharacterized protein LOC101135313 [K10785]
101137374: uncharacterized protein LOC101137374 [K10785]
JAK1 (101133331): tyrosine-protein kinase JAK1 [K11217; EC 2.7.10.2]
JAK3 (129528931): tyrosine-protein kinase JAK3 [K11218; EC 2.7.10.2]
TYK2 (101129051): non-receptor tyrosine-protein kinase TYK2 isoform X1 [K11219; EC 2.7.10.2]
STAT1 (101131770): signal transducer and activator of transcription 1-alpha/beta [K11220]
STAT4 (101137064): signal transducer and activator of transcription 4 isoform X1 [K11222]
STAT5A (101134686): signal transducer and activator of transcription 5A [K11223]
STAT5B (101128930): signal transducer and activator of transcription 5B isoform X2 [K11224]
STAT6 (101130575): signal transducer and activator of transcription 6 isoform X2 [K11225]
NFATC2 (101131247): nuclear factor of activated T-cells, cytoplasmic 2 isoform X1 [K17332]
NFATC3 (101142854): nuclear factor of activated T-cells, cytoplasmic 3 isoform X1 [K17333]
GATA3 (101134860): trans-acting T-cell-specific transcription factor GATA-3 isoform X1 [K17895]
PRKCQ (101127426): protein kinase [K18052; EC 2.7.11.13]
NOTCH2 (101149786): neurogenic locus notch homolog protein 2 [K20994]
NOTCH3 (101134343): neurogenic locus notch homolog protein 3 [K20995]
JAG2 (101132154): protein jagged-2 [K21635]

Name of this pathway: Th1 and Th2 cell differentiation - Gorilla gorilla gorilla (western lowland gorilla)
KEGG pathway ggo04658
Class: Organismal Systems > Immune system
